Organism: Musa acuminata
Source: MapMan bin assignment (PLAZA 5.0)

Genes assigned to this bin (4):
Ma02_g15450, Ma04_g39420, Ma06_g01750, Ma08_g28710

MapMan bin: Phytohormone action > brassinosteroid > biosynthesis > 6-deoxocastasterone 6-oxidase (BR6OX)
Identifier: 11.3.1.5
Parent bin: Phytohormone action > brassinosteroid > biosynthesis
